UMP biosynthesis via de novo pathway in Corallococcus terminator

Class: Pyrimidine metabolism. Proteins placed by automatic annotation (unreviewed entries).

Sub-pathway: (S)-dihydroorotate from bicarbonate
Step 1 of 3: carbamoyl-phosphate synthase (glutamine-hydrolyzing) (EC 6.3.5.5); glutaminase (EC 3.5.1.2). Genes: carA (D7V88_06705, A0A3A8JBM4)
  hydrogencarbonate + L-glutamine + 2 ATP + H2O = carbamoyl phosphate + L-glutamate + 2 ADP + phosphate + 2 H(+) [RHEA:18633]
  L-glutamine + H2O = L-glutamate + NH4(+) [RHEA:15889]
Step 1 of 3: carbamoyl-phosphate synthase (glutamine-hydrolyzing) (EC 6.3.5.5); carbamoyl-phosphate synthase (ammonia) (EC 6.3.4.16). Genes: carB (D7V88_26125, A0A3A8IP80)
  hydrogencarbonate + L-glutamine + 2 ATP + H2O = carbamoyl phosphate + L-glutamate + 2 ADP + phosphate + 2 H(+) [RHEA:18633]
  hydrogencarbonate + NH4(+) + 2 ATP = carbamoyl phosphate + 2 ADP + phosphate + 2 H(+) [RHEA:18029]
Step 2 of 3: aspartate carbamoyltransferase (EC 2.1.3.2). Genes: pyrB (D7V88_06695, A0A3A8J9Z8)
  carbamoyl phosphate + L-aspartate = N-carbamoyl-L-aspartate + phosphate + H(+) [RHEA:20013]
Step 3 of 3: dihydroorotase (EC 3.5.2.3). Genes: pyrC (D7V88_06700, A0A3A8JB78)
  (S)-dihydroorotate + H2O = N-carbamoyl-L-aspartate + H(+) [RHEA:24296]

Sub-pathway: orotate from (S)-dihydroorotate (quinone route)
Step 1 of 1: dihydroorotate dehydrogenase (quinone) (EC 1.3.5.2). Genes: pyrD (D7V88_05515, A0A3A8JLD2)
  (S)-dihydroorotate + a quinone = orotate + a quinol [RHEA:30187]

Sub-pathway: UMP from orotate
Step 1 of 2: orotate phosphoribosyltransferase (EC 2.4.2.10). Genes: pyrE (D7V88_33030, A0A3A8IDX1)
  orotidine 5'-phosphate + diphosphate = orotate + 5-phospho-alpha-D-ribose 1-diphosphate [RHEA:10380]
Step 2 of 2: orotidine-5'-phosphate decarboxylase (EC 4.1.1.23). Genes: pyrF (D7V88_35045, A0A3A8HSY6)
  orotidine 5'-phosphate + H(+) = UMP + CO2 [RHEA:11596]
